L-leucine biosynthesis in Nocardia mexicana

Class: Amino-acid biosynthesis. Proteins placed by automatic annotation (unreviewed entries).

Sub-pathway: L-leucine from 3-methyl-2-oxobutanoate
Step 1 of 4: 2-isopropylmalate synthase (EC 2.3.3.13). Genes: leuA (DFR68_11893, A0A370GPP1)
  3-methyl-2-oxobutanoate + acetyl-CoA + H2O = (2S)-2-isopropylmalate + CoA + H(+) [RHEA:21524]
Step 2 of 4: 3-isopropylmalate dehydratase (EC 4.2.1.33). Genes: leuD (DFR68_107238, A0A370H047), leuC (DFR68_107239, A0A370H0T6)
  (2R,3S)-3-isopropylmalate = (2S)-2-isopropylmalate [RHEA:32287]
Step 3 of 4: 3-isopropylmalate dehydrogenase (EC 1.1.1.85). Genes: leuB (DFR68_107248, A0A370GZL2)
  (2R,3S)-3-isopropylmalate + NAD(+) = 4-methyl-2-oxopentanoate + CO2 + NADH [RHEA:32271]
Step 4 of 4: branched-chain-amino-acid transaminase (EC 2.6.1.42). Genes: DFR68_106454 (A0A370H1Y0)
  L-valine + 2-oxoglutarate = 3-methyl-2-oxobutanoate + L-glutamate [RHEA:24813]
  L-isoleucine + 2-oxoglutarate = (S)-3-methyl-2-oxopentanoate + L-glutamate [RHEA:24801]
  L-leucine + 2-oxoglutarate = 4-methyl-2-oxopentanoate + L-glutamate [RHEA:18321]
